MapMan bin: Cytoskeleton organisation > microtubular network > microtubule Tubulin heterodimer formation > Augmin gamma-Tubulin Ring Complex recruiting complex > component AUG2
Species: Brachypodium distachyon
Database: MapMan bin assignment (PLAZA 5.0)
Identifier: 20.1.2.2.2
Parent bin: Cytoskeleton organisation > microtubular network > microtubule Tubulin heterodimer formation > Augmin gamma-Tubulin Ring Complex recruiting complex

Genes assigned to this bin (1):
- LOC100829114 (AUGMIN subunit 2)
